One subsystem of AGORA2 Thermoanaerobacter pseudethanolicus ATCC 33223, a genome-scale metabolic model of Thermoanaerobacter pseudethanolicus ATCC 33223, version 2.01: 12 reactions and 16 genes.

- 2 ATP + L-glutamine + H2O + Bicarbonate -> 2 ADP + Carbamoyl phosphate + L-glutamate + 2 H+ + phosphate in the cytosol. Carbamoyl-Phosphate Synthase (Glutamine-Hydrolysing) (EC 6.3.5.5), encoded by TETH39_RS01155 and TETH39_RS01160.
- L-aspartate + Carbamoyl phosphate -> N-Carbamoyl-L-aspartate + H+ + phosphate in the cytosol. aspartate carbamoyltransferase (EC 2.1.3.2), encoded by TETH39_RS06845.
- (S)-dihydroorotate + H2O <-> N-Carbamoyl-L-aspartate + H+ in the cytosol. Dihydroorotase (EC 3.5.2.3), encoded by TETH39_RS06840.
- ATP + L-glutamine + H2O + UTP -> ADP + CTP + L-glutamate + 2 H+ + phosphate in the cytosol. CTP Synthase (Glutamine) (EC 6.3.4.2), encoded by TETH39_RS00750.
- (S)-dihydroorotate + Ubiquinone-8 -> Orotate + Ubiquinol-8 in the cytosol. dihydoorotic acid dehydrogenase (quinone8) (EC 1.3.5.2), encoded by (TETH39_RS05810 or TETH39_RS06830) and TETH39_RS06825.
- Orotate + 5-Phospho-alpha-D-ribose 1-diphosphate -> Orotidine 5-phosphate + Diphosphate in the cytosol. Orotidine-5-phosphate pyrophosphate phosphoribosyltransferase (EC 2.4.2.10), encoded by TETH39_RS06820.
- H+ + Orotidine 5-phosphate -> CO2 + UMP in the cytosol. Orotidine-5-Phosphate Decarboxylase (EC 4.1.1.23), encoded by TETH39_RS06835.
- (S)-dihydroorotate + Menaquinone 8 -> Menaquinol 8 + Orotate in the cytosol. dihydroorotic acid (menaquinone-8) (EC 1.3.5.2), encoded by TETH39_RS06825 and (TETH39_RS06830 or TETH39_RS05810).
- ATP + Uridine -> ADP + H+ + UMP in the cytosol. Uridine Kinase (ATP:Uridine) (EC 2.7.1.213, 2.7.1.48), encoded by TETH39_RS03655.
- GTP + Uridine -> GDP + H+ + UMP in the cytosol. uridine kinase (GTP:Uridine) (EC 2.7.1.48), encoded by TETH39_RS03655.
- ITP(3-) + Uridine -> H+ + IDP(3-) + UMP in the cytosol. uridine kinase (ITP:Uridine) (EC 2.7.1.48), encoded by TETH39_RS03655.
- alpha-D-Ribose 5-phosphate + uracil <-> H2O + Pseudouridine 5-phosphate in the cytosol. yUMP synthetase (EC 4.2.1.70), encoded by (TETH39_RS02065 and TETH39_RS06140) or (TETH39_RS05820 and unknown gene and TETH39_RS06860 and unknown gene and TETH39_RS11120 and unknown gene).

Genes: TETH39_RS06845, TETH39_RS01155, TETH39_RS01160, TETH39_RS00750, TETH39_RS05810, TETH39_RS06830, TETH39_RS06825, TETH39_RS06840, TETH39_RS06835, TETH39_RS06820, TETH39_RS03655, TETH39_RS02065, TETH39_RS06140, TETH39_RS05820, TETH39_RS06860, TETH39_RS11120

Subsystem: Pyrimidine synthesis